Oxidoreductases: acting on CH or CH2 groups (EC 1.17) in the metabolic network seed_Seed122586_1 of Neisseria meningitidis serogroup B (strain ATCC BAA-335 / MC58)

- 2,3,4,5-Tetrahydrodipicolinate:NADP+ oxidoreductase (rxn02929): NADP(+) + (S)-2,3,4,5-tetrahydrodipicolinate <=> NADPH + H(+) + (S)-2,3-dihydrodipicolinate [cytoplasm]. Genes: peg.195. EC 1.17.1.8
- 2'-Deoxyadenosine 5'-diphosphate:oxidized-thioredoxin 2'-oxidoreductase (rxn05231): ADP + Thioredoxin => trdox + dADP + H2O [cytoplasm]. Genes: peg.1242 or peg.1245. EC 1.17.4.1
- 2'-Deoxyguanosine 5'-diphosphate:oxidized-thioredoxin 2'-oxidoreductase (rxn05233): GDP + Thioredoxin => dGDP + trdox + H2O [cytoplasm]. Genes: peg.1242 or peg.1245. EC 1.17.4.1
- 2'-Deoxycytidine diphosphate:oxidized-thioredoxin 2'-oxidoreductase (rxn06076): CDP + Thioredoxin => dCDP + trdox + H2O [cytoplasm]. Genes: peg.1242 or peg.1245. EC 1.17.4.1
- 2'-Deoxyuridine 5'-diphosphate:oxidized-thioredoxin 2'-oxidoreductase (rxn06075): UDP + Thioredoxin => dUDP + trdox + H2O [cytoplasm]. Genes: peg.1242 or peg.1245. EC 1.17.4.1
- isopentenyl-diphosphate:NAD(P)+ oxidoreductase (rxn04113): (2E)-4-hydroxy-3-methylbut-2-enyl diphosphate + NADPH + H(+) => NADP(+) + isopentenyl diphosphate + H2O [cytoplasm]. Genes: peg.1762. EC 1.17.1.2
- isopentenyl-diphosphate:NAD+ oxidoreductase (rxn08756): NADH + (2E)-4-hydroxy-3-methylbut-2-enyl diphosphate + H(+) => NAD(+) + isopentenyl diphosphate + H2O [cytoplasm]. Genes: peg.1762. EC 1.17.1.2
- R08210 (rxn08352): NADH + (2E)-4-hydroxy-3-methylbut-2-enyl diphosphate + H(+) => dimethylallyl diphosphate + NAD(+) + H2O [cytoplasm]. Genes: peg.1762. EC 1.17.1.2
- dimethyallyl diphosphate:NADP+ oxidoreductase (rxn04996): (2E)-4-hydroxy-3-methylbut-2-enyl diphosphate + NADPH + H(+) => dimethylallyl diphosphate + NADP(+) + H2O [cytoplasm]. Genes: peg.1762. EC 1.17.1.2
